Organism: Dioscorea dumetorum
Source: MapMan bin assignment (PLAZA 5.0)

Genes assigned to this bin (1):
- DDU256G0694

MapMan bin: Cellular respiration > oxidative phosphorylation > NADH dehydrogenase complex > non-core modules > component NduFS5
Identifier: 2.4.1.4.4
Parent bin: Cellular respiration > oxidative phosphorylation > NADH dehydrogenase complex > non-core modules
